One subsystem of Aliivibrio_sp__S50_bc45__testmultiplegenomes_RAST_fbamodel_SEED_model (TheMEMOLab/SalmonMicrobialGenomeAtlas_SMGA), a genome-scale metabolic model of Aliivibrio sp.: 4 reactions and 4 genes.
The model file names no subsystems; reactions are grouped by the subsystem or pathway that their identifiers have in BiGG, VMH, KEGG or MetaCyc, so a group may be only a fragment of its pathway.

- D-fructose-1-phosphate <-> Glycerone-phosphate + D-Glyceraldehyde in the cytosol_0. D-Fructose 1-phosphate D-glyceraldehyde-3-phosphate-lyase (EC 4.1.2.13), encoded by Aliivibrio_sp._S50_bc45__testmultiplegenomes.RAST.CDS.79.
- L-Sorbose + Protein N-pros-phosphohistidine <-> L-Sorbose 1P + Protein histidine in the cytosol_0. Protein-N(pai)-phosphohistidine:sugar N(pai)-phosphotransferase (EC 2.7.1.69), encoded by Aliivibrio_sp._S50_bc45__testmultiplegenomes.RAST.CDS.4179.
- ATP + D-fructose-1-phosphate -> ADP + H+ + D-fructose-1,6-bisphosphate in the cytosol_0. ATP:D-fructose-1-phosphate 6-phosphotransferase (EC 2.7.1.56), encoded by Aliivibrio_sp._S50_bc45__testmultiplegenomes.RAST.CDS.3451.
- D-mannose-6-phosphate <-> D-Mannose1-phosphate in the cytosol_0. D-Mannose 6-phosphate 1,6-phosphomutase (EC 5.4.2.8), encoded by Aliivibrio_sp._S50_bc45__testmultiplegenomes.RAST.CDS.1605.

Subsystem: Fructose and mannose metabolism